Galactose metabolism in Longibacter salinarum

Class: Carbohydrate metabolism. Proteins placed by automatic annotation (unreviewed entries).

Member: UDP-glucose 4-epimerase (EC 5.1.3.2). Genes: galE (CRI94_02045, A0A2A8D292)
  UDP-alpha-D-glucose = UDP-alpha-D-galactose [RHEA:22168]
